Flavobacterium psychrophilum 160401-1/5N-R8
===========================================

Carbohydrate-active enzymes of this genome, by CAZy family (locus or protein name [GenBank protein]).
Taxonomy ID: 96345
Lineage: cellular organisms; Bacteria; Pseudomonadati; FCB group; Bacteroidota/Chlorobiota group; Bacteroidota; Flavobacteriia; Flavobacteriales; Flavobacteriaceae; Flavobacterium
Glycoside Hydrolases (GH) in 9 proteins; GlycosylTransferases (GT) in 52 proteins; Carbohydrate Esterases (CE) in 4 proteins; Carbohydrate-Binding Modules (CBM) in 6 proteins

GH3 (1): MUN56_05560 [UOV47539.1]
GH5 (1): MUN56_04440 [UOV47336.1]
GH13 (1): MUN56_12455 [UOV46487.1]
GH23 (1): MUN56_01755 [UOV46830.1]
GH23+CBM50+CBM50+CBM50+CBM50 (1): MUN56_10910 [UOV46196.1]
GH25 (1): MUN56_08465 [UOV45729.1]
GH73 (1): MUN56_02305 [UOV46934.1]
GH73+CBM50 (1): MUN56_08300 [UOV45696.1]
GH171 (1): MUN56_09265 [UOV45878.1]
GT2 (23): MUN56_05020 [UOV47448.1]; MUN56_03610 [UOV47185.1]; MUN56_02515 [UOV46975.1]; MUN56_11715 [UOV46347.1]; MUN56_04425 [UOV47333.1]; MUN56_09570 [UOV47721.1]; MUN56_11960 [UOV46394.1]; MUN56_02670 [UOV47005.1]; MUN56_03660 [UOV47195.1]; MUN56_03630 [UOV47189.1]; MUN56_03650 [UOV47193.1]; MUN56_02520 [UOV46976.1]; MUN56_10690 [UOV46153.1]; MUN56_08575 [UOV45748.1]; MUN56_08525 [UOV45738.1]; MUN56_08530 [UOV45739.1]; MUN56_08595 [UOV45752.1]; MUN56_09160 [UOV45862.1]; MUN56_06410 [UOV45351.1]; MUN56_08725 [UOV45778.1]; MUN56_07955 [UOV45634.1]; MUN56_08580 [UOV45749.1]; MUN56_09155 [UOV45861.1]
GT4 (10): MUN56_01840 [UOV46846.1]; MUN56_05540 (BshA) [UOV47535.1]; MUN56_03625 [UOV47188.1]; MUN56_03665 [UOV47196.1]; MUN56_02505 [UOV46973.1]; MUN56_08585 [UOV45750.1]; MUN56_08535 [UOV45740.1]; MUN56_08700 [UOV45773.1]; MUN56_08510 [UOV45735.1]; MUN56_08505 [UOV45734.1]
GT5 (1): MUN56_11450 (fragment) [UOV46300.1]
GT9 (1): MUN56_10655 [UOV47726.1]
GT19 (1): MUN56_09945 (LpxB) [UOV46010.1]
GT28 (1): MUN56_01540 (MurG) [UOV46789.1]
GT30 (1): MUN56_00445 [UOV46584.1]
GT51 (4): MUN56_11405 [UOV46291.1]; MUN56_10940 [UOV46202.1]; MUN56_10035 (MtgA) [UOV46028.1]; MUN56_09455 (PbpC) [UOV45916.1]
GT119 (2): MUN56_10405 (RodA) [UOV46099.1]; MUN56_01535 [UOV46788.1]
GTnc (8): MUN56_04445 [UOV47337.1]; MUN56_00250 [UOV46547.1]; MUN56_02500 [UOV46972.1]; MUN56_02835 [UOV47038.1]; MUN56_05635 [UOV47554.1]; MUN56_08565 [UOV45746.1]; MUN56_07375 [UOV45524.1]; MUN56_08600 [UOV45753.1]
CE4 (2): MUN56_12395 [UOV46479.1]; MUN56_09600 [UOV45944.1]
CE11 (1): MUN56_04630 [UOV47372.1]
CE14 (1): MUN56_06070 (Bshb1) [UOV47640.1]
CBM50 (1): MUN56_09055 (LysM) [UOV45842.1]
CBM50+CBM50+CBM50 (2): MUN56_02350 [UOV46943.1]; MUN56_08365 [UOV45709.1]
CBM50+CBM50+CBM50+CBM50 (1): MUN56_02345 [UOV46942.1]